A KEGG organism pathway
Organism: Anopheles merus (Eukaryotes > Animals > Insects > Diptera)
Genes are placed on KEGG's reference pathway by orthology. The organism may not use every step.
Only part of this genome's gene assignments is listed here.

[Reactions]
- Phosphatidylcholine <=> Arachidonate. Phosphatidylcholine + H2O <=> 1-Acyl-sn-glycero-3-phosphocholine + Arachidonate (R01317, EC 3.1.1.4). Catalysed by secretory phospholipase A2: 121592090, GXIVsPLA2 (121599518), 121600135; calcium-independent phospholipase A2: iPLA2-VIA (121594692).
- Prostaglandin F2alpha => 15-Keto-prostaglandin F2alpha. Prostaglandin F2alpha + NAD+ <=> 15-Keto-prostaglandin F2alpha + NADH + H+ (R02683, EC 1.1.1.141). Catalysed by 15-hydroxyprostaglandin dehydrogenase (NAD): 121590223.
- Prostaglandin H2 <=> Prostaglandin E2 (R02265, EC 5.3.99.3). Catalysed by microsomal prostaglandin-E synthase 2: Su(P) (121594612); cytosolic prostaglandin-E synthase: p23 (121598235).
- Prostaglandin E2 => (5Z,13E)-11alpha-Hydroxy-9,15-dioxoprost-5,13-dienoate. Prostaglandin E2 + NAD+ <=> (5Z,13E)-11alpha-Hydroxy-9,15-dioxoprost-5,13-dienoate + NADH + H+ (R02580, EC 1.1.1.141). Catalysed by 15-hydroxyprostaglandin dehydrogenase (NAD): 121590223.
- (5Z,13E)-11alpha-Hydroxy-9,15-dioxoprost-5,13-dienoate => (5Z)-11alpha-Hydroxy-9,15-dioxoprostanoate. (5Z)-11alpha-Hydroxy-9,15-dioxoprostanoate + NAD+ <=> (5Z,13E)-11alpha-Hydroxy-9,15-dioxoprost-5,13-dienoate + NADH + H+ (R04556, EC 1.3.1.48). Catalysed by prostaglandin reductase 1: 121594904.
- (5Z,13E)-11alpha-Hydroxy-9,15-dioxoprost-5,13-dienoate => (5Z)-11alpha-Hydroxy-9,15-dioxoprostanoate. (5Z)-11alpha-Hydroxy-9,15-dioxoprostanoate + NADP+ <=> (5Z,13E)-11alpha-Hydroxy-9,15-dioxoprost-5,13-dienoate + NADPH + H+ (R04557, EC 1.3.1.48). Catalysed by prostaglandin reductase 1: 121594904.
- Prostaglandin H2 <=> Prostaglandin D2 (R02266, EC 5.3.99.2). Catalysed by prostaglandin-H2 D-isomerase / glutathione transferase: 121598610, 121598952, 121601453.
- Leukotriene A4 => Leukotriene B4. Leukotriene A4 + H2O <=> Leukotriene B4 (R03057, EC 3.3.2.6). Catalysed by leukotriene-A4 hydrolase: 121595731.
- Leukotriene B4 => 12-Keto-leukotriene B4. Leukotriene B4 + NAD+ <=> 12-Keto-leukotriene B4 + H+ + NADH (R03863, EC 1.3.1.48). Catalysed by prostaglandin reductase 1: 121594904.
- Leukotriene B4 => 12-Keto-leukotriene B4. Leukotriene B4 + NADP+ <=> 12-Keto-leukotriene B4 + H+ + NADPH (R03864, EC 1.3.1.48). Catalysed by prostaglandin reductase 1: 121594904.
- Leukotriene C4 => Leukotriene D4. Leukotriene C4 + H2O <=> Leukotriene D4 + L-Glutamate (R09875, EC 3.4.19.14). Catalysed by gamma-glutamyltranspeptidase / glutathione hydrolase / leukotriene-C4 hydrolase: 121597688.

The pathway described above: Arachidonic acid metabolism - Anopheles merus
KEGG pathway amer00590
Class: Metabolism > Lipid metabolism
